Riboflavin metabolism in Polaribacter vadi LPB0003
Subsystem of EMBL GEMs Polaribacter vadi LPB0003, a genome-scale metabolic model of Polaribacter vadi LPB0003. It holds 3 reactions and 3 genes.
The model file names no subsystems; reactions are grouped by the subsystem or pathway that their identifiers have in BiGG, VMH, KEGG or MetaCyc, so a group may be only a fragment of its pathway.

1. ACP1 FMN (ACP1_FMN), EC 3.1.3.2
   FMN + H2O → Phosphate + Riboflavin  (cytosol)
   Genes: WP_065317744.1

2. GTP cyclohydrolase II (GTPCII)
   GTP + 3 H2O → Formate + 2 H+ + Diphosphate + 2 5 Diamino 6 hydroxy 4 5 phosphoribosylamino pyrimidine  (cytosol)
   Genes: WP_065318194.1

3. Diaminohydroxyphosphoribosylaminopyrimidine deaminase (DHPPDA)
   H+ + H2O + 2 5 Diamino 6 hydroxy 4 5 phosphoribosylamino pyrimidine → 5-Amino-6-(5'-phosphoribosylamino)uracil + Ammonium  (cytosol)
   Genes: WP_065320715.1

Genes: WP_065317744.1, WP_065320715.1, WP_065318194.1